A KEGG organism pathway
Organism: Nymphalis io (European peacock) (Eukaryotes > Animals > Insects > Lepidoptera)
Derived from the reference map by orthology, which does not show that the pathway is active here.

[Reaction sequence 1]
1. L-Glutamate => 4-Aminobutanoate. L-Glutamate <=> 4-Aminobutanoate + CO2 (R00261, EC 4.1.1.15). Catalysed by glutamate decarboxylase: 126776575, Gad1 (126778975).
2. 4-Aminobutanoate <=> Succinate semialdehyde. 4-Aminobutanoate + 2-Oxoglutarate <=> Succinate semialdehyde + L-Glutamate (R01648, EC 2.6.1.19). Catalysed by 4-aminobutyrate aminotransferase / (S)-3-amino-2-methylpropionate transaminase: Gabat (126770356).
3. Succinate semialdehyde => Succinate. Succinate semialdehyde + NAD+ + H2O <=> Succinate + NADH + H+ (R00713, EC 1.2.1.24). Catalysed by succinate-semialdehyde dehydrogenase: Ssadh (126772203).

[Reaction sequence 2 (genes listed for only part of it)]
1. Acetyl-CoA <=> Acetoacetyl-CoA. 2 Acetyl-CoA <=> CoA + Acetoacetyl-CoA (R00238, EC 2.3.1.9). Catalysed by acetyl-CoA C-acetyltransferase: Acat1 (126772492).
2. Acetoacetyl-CoA + Acetyl-CoA => (S)-3-Hydroxy-3-methylglutaryl-CoA. (S)-3-Hydroxy-3-methylglutaryl-CoA + CoA <=> Acetyl-CoA + H2O + Acetoacetyl-CoA (R01978, EC 2.3.3.10). Catalysed by hydroxymethylglutaryl-CoA synthase: Hmg-s (126774848).
3. (S)-3-Hydroxy-3-methylglutaryl-CoA => Acetoacetate + Acetyl-CoA. (S)-3-Hydroxy-3-methylglutaryl-CoA <=> Acetyl-CoA + Acetoacetate (R01360, EC 4.1.3.4). Catalysed by hydroxymethylglutaryl-CoA lyase: Hmgc (126781041).
4. Acetoacetate <=> (R)-3-Hydroxybutanoate. (R)-3-Hydroxybutanoate + NAD+ <=> Acetoacetate + NADH + H+ (R01361, EC 1.1.1.30). Catalysed by 3-hydroxybutyrate dehydrogenase: 126772214, sro (126770902).
5. From the product of step 3: Acetoacetate => Acetone. Reaction R01366. No gene is listed for this step.

[Further reactions]
  Acetoacetate <=> Acetoacetyl-CoA. Succinyl-CoA + Acetoacetate <=> Succinate + Acetoacetyl-CoA (R00410, EC 2.8.3.5). Catalysed by 3-oxoacid CoA-transferase: SCOT (126768817).
  Butanoyl-CoA => Crotonoyl-CoA. Butanoyl-CoA + FAD <=> FADH2 + Crotonoyl-CoA (R01175, EC 1.3.8.1). Catalysed by butyryl-CoA dehydrogenase: Arc42 (126775632).
  Crotonoyl-CoA <=> (S)-3-Hydroxybutanoyl-CoA. (S)-3-Hydroxybutanoyl-CoA <=> Crotonoyl-CoA + H2O (R03026, EC 4.2.1.17). Catalysed by enoyl-CoA hydratase: Echs1 (126770452); enoyl-CoA hydratase / long-chain 3-hydroxyacyl-CoA dehydrogenase: Mtpalpha (126781172).
  (S)-3-Hydroxybutanoyl-CoA <=> Acetoacetyl-CoA. (S)-3-Hydroxybutanoyl-CoA + NAD+ <=> Acetoacetyl-CoA + NADH + H+ (R01975, EC 1.1.1.35). Catalysed by 3-hydroxyacyl-CoA dehydrogenase: 3HCD (126771645).
  2-Oxoglutarate => 2-Hydroxyglutarate. 2-Hydroxyglutarate + FAD <=> 2-Oxoglutarate + FADH2 (R03534, EC 1.1.99.2). Catalysed by 2-hydroxyglutarate dehydrogenase: L2HGDH (126771129).

[Compounds on the reference map, across all species]
Pyruvate; Acetyl-CoA; L-Glutamate; 2-Oxoglutarate; Succinate; Succinyl-CoA; Fumarate; Methanol; Butanoyl-CoA; Acetoacetate; Acetone; Succinate semialdehyde; Butanoic acid; Acetoacetyl-CoA; 4-Aminobutanoate; (S)-3-Hydroxy-3-methylglutaryl-CoA; (R)-Malate; Diacetyl; (R)-Acetoin; Crotonoyl-CoA; 4-Hydroxybutanoic acid; (R)-3-Hydroxybutanoate; (S)-3-Hydroxybutanoyl-CoA; Maleic acid; Butanal; (S)-Acetoin; Propan-2-ol; Vinylacetyl-CoA; Glutaconyl-1-CoA; Butanoylphosphate; 2-Hydroxyglutarate; (R,R)-Butane-2,3-diol; (S,S)-Butane-2,3-diol; 2-Hydroxyglutaryl-CoA; (R)-3-Hydroxybutanoyl-CoA; (R)-3-((R)-3-Hydroxybutanoyloxy)butanoate; (S)-2-Acetolactate; 1-Butanol; Poly-beta-hydroxybutyrate; 3-Butynoate; 3-Butyn-1-al; 3-Butyn-1-ol; 4-Hydroxybutyryl-CoA; Methyl acetate; meso-2,3-Butanediol; Propane; Butane

The pathway described above: Butanoate metabolism - Nymphalis io (European peacock)
KEGG pathway niq00650
Class: Metabolism > Carbohydrate metabolism

[Modules complete in this genome]
  GABA (gamma-Aminobutyrate) shunt (M00027)

[Related pathways]
  Glycolysis / Gluconeogenesis; Citrate cycle (TCA cycle); Alanine, aspartate and glutamate metabolism; Arginine and proline metabolism; Pyruvate metabolism; Vitamin B6 metabolism
